One subsystem of EMBL GEMs Planococcus kocurii ATCC 43650, a genome-scale metabolic model of Planococcus kocurii ATCC 43650: 17 reactions and 30 genes.
The model file names no subsystems; reactions are grouped by the subsystem or pathway that their identifiers have in BiGG, VMH, KEGG or MetaCyc, so a group may be only a fragment of its pathway.

1. Alcohol dehydrogenase (ethanol, NADP), EC 1.1.1.1, 1.1.1.184, 1.1.1.2
   Ethanol + NADP+ <-> Acetaldehyde + H+ + NADPH  (cytosol)
   Genes: WP_058384368.1

2. Enolase, EC 4.2.1.11
   D-Glycerate 2-phosphate <-> H2O + Phosphoenolpyruvate  (cytosol)
   Genes: WP_058385894.1

3. Pyruvate kinase, EC 2.7.1.40
   ADP + H+ + Phosphoenolpyruvate -> ATP + Pyruvate  (cytosol)
   Genes: WP_058385725.1

4. Pyruvate dehydrogenase, EC 2.3.1.12
   CoA + NAD+ + Pyruvate -> Acetyl-CoA + CO2 + NADH  (cytosol)
   Genes: (WP_058384819.1 and WP_058384820.1 and WP_058384821.1) or (WP_058384818.1 and WP_058384819.1 and WP_058384820.1 and WP_058384821.1)

5. Glyceraldehyde-3-phosphate dehydrogenase (NAD(P)+) (phosphorylating), EC 1.2.1.59
   3-Phospho-D-glyceroyl phosphate + H+ + NADPH -> Glyceraldehyde 3-phosphate + NADP+ + Phosphate  (cytosol)
   Genes: WP_058385712.1

6. Fructose-bisphosphate aldolase, EC 4.1.2.13
   D-Fructose 1,6-bisphosphate <-> Dihydroxyacetone phosphate + Glyceraldehyde 3-phosphate  (cytosol)
   Genes: WP_058384447.1 or WP_058386137.1

7. Triose-phosphate isomerase, EC 5.3.1.1
   Dihydroxyacetone phosphate <-> Glyceraldehyde 3-phosphate  (cytosol)
   Genes: WP_058385896.1

8. Glycine-cleavage complex, EC 1.8.1.4
   NAD+ + Dihydrolipolprotein -> H+ + NADH + Lipoylprotein  (cytosol)
   Genes: WP_058384821.1

9. Phosphoglycerate mutase, EC 5.4.2.12
   D-Glycerate 2-phosphate <-> 3-Phospho-D-glycerate  (cytosol)
   Genes: WP_058383984.1 or WP_058384055.1 or WP_058384431.1 or WP_058385363.1 or WP_058385895.1 or WP_058386091.1

10. Fructose-bisphosphatase, EC 3.1.3.11
   D-Fructose 1,6-bisphosphate + H2O -> D-Fructose 6-phosphate + Phosphate  (cytosol)
   Genes: WP_058384450.1 or WP_058386910.1

11. Phosphofructokinase, EC 2.7.1.11
   ATP + D-Fructose 6-phosphate -> ADP + D-Fructose 1,6-bisphosphate + H+  (cytosol)
   Genes: WP_058385726.1

12. Glucose-6-phosphate isomerase, EC 5.3.1.9
   D-Glucose 6-phosphate <-> D-Fructose 6-phosphate  (cytosol)
   Genes: WP_058386082.1

13. Glucose-6-phosphate phosphatase, EC 3.1.3.9
   D-Glucose 6-phosphate + H2O -> D-Glucose + Phosphate  (cytosol)
   Genes: WP_058383934.1

14. Hexokinase (D-glucose:ATP), EC 2.7.1.2
   ATP + D-Glucose -> ADP + D-Glucose 6-phosphate + H+  (cytosol)
   Genes: WP_058386266.1 or WP_058386293.1

15. Glycogen phosphorylase
   Glycogen + Phosphate -> D-Glucose 1-phosphate  (cytosol)
   Genes: WP_058386979.1

16. Glucose-1-phosphate adenylyltransferase, EC 2.7.7.27
   ATP + D-Glucose 1-phosphate + H+ -> ADPglucose + Diphosphate  (cytosol)
   Genes: WP_058384612.1 or WP_058386556.1 or WP_058386557.1

17. Glycogen synthase (ADPGlc), EC 2.4.1.21
   ADPglucose -> ADP + Glycogen + H+  (cytosol)
   Genes: WP_058385059.1 or WP_058386555.1

Subsystem: Glycolysis / Gluconeogenesis